Organism: Methanomassiliicoccales archaeon LGM-DZ1, genome GCA_030168595.1 (Thermoplasmatota); 3 of 8 orthologous groups of one pathway present.

- Rpe, Ribulose-5-phosphate 3-epimerase (COG0036; EC 5.1.3.1): O8W32_02970 (WII09803.1, 218 aa)
  D-ribulose 5-phosphate = D-xylulose 5-phosphate
- RpiA, Ribose 5-phosphate isomerase A (COG0120; EC 5.3.1.6): O8W32_03785 (WII09950.1, 229 aa), O8W32_05015 (WII08534.1, 234 aa)
  aldehydo-D-ribose 5-phosphate = D-ribulose 5-phosphate
- TalB, Transaldolase (COG0176; EC 2.2.1.2): O8W32_05910 (WII08707.1, 218 aa)
  D-sedoheptulose 7-phosphate + D-glyceraldehyde 3-phosphate = D-erythrose 4-phosphate + beta-D-fructose 6-phosphate
Not found in this genome: Zwf (COG0364), Pgl (COG0363), Gnd (COG0362), RpiB (COG0698), TktA (COG0021)

Pathway or system: Pentose phosphate pathway.
